NAD(+) biosynthesis in Actinoplanes campanulatus

Class: Cofactor biosynthesis. Proteins placed by automatic annotation (unreviewed entries).

Sub-pathway: iminoaspartate from L-aspartate (oxidase route)
Step 1 of 1: L-aspartate oxidase (EC 1.4.3.16). Genes: FHR83_006094 (A0A7W5AMB2)
  L-aspartate + O2 = iminosuccinate + H2O2 [RHEA:25876]

Sub-pathway: nicotinate D-ribonucleotide from nicotinate
Step 1 of 1: nicotinate phosphoribosyltransferase (EC 6.3.4.21). Genes: FHR83_006514 (A0A7W5FHU5)
  5-phospho-alpha-D-ribose 1-diphosphate + nicotinate + ATP + H2O = nicotinate beta-D-ribonucleotide + ADP + phosphate + diphosphate [RHEA:36163]

Sub-pathway: quinolinate from L-kynurenine
Step 2 of 3: kynureninase (EC 3.7.1.3). Genes: kynU (FHR83_000347, A0A7W5AAJ0)
  L-kynurenine + H2O = anthranilate + L-alanine + H(+) [RHEA:16813]
  3-hydroxy-L-kynurenine + H2O = 3-hydroxyanthranilate + L-alanine + H(+) [RHEA:25143]

Sub-pathway: quinolinate from iminoaspartate
Step 1 of 1: quinolinate synthase (EC 2.5.1.72). Genes: nadA (FHR83_007674, A0A7W5FIR6)
  iminosuccinate + dihydroxyacetone phosphate = quinolinate + phosphate + 2 H2O + H(+) [RHEA:25888]

Sub-pathway: nicotinate D-ribonucleotide from quinolinate
Step 1 of 1: nicotinate-nucleotide diphosphorylase (carboxylating) (EC 2.4.2.19). Genes: FHR83_006095 (A0A7W5ALM1)
  nicotinate beta-D-ribonucleotide + CO2 + diphosphate = quinolinate + 5-phospho-alpha-D-ribose 1-diphosphate + 2 H(+) [RHEA:12733]

Sub-pathway: deamido-NAD(+) from nicotinate D-ribonucleotide
Step 1 of 1: nicotinate-nucleotide adenylyltransferase (EC 2.7.7.18). Genes: nadD (FHR83_007835, A0A7W5AQ05)
  nicotinate beta-D-ribonucleotide + ATP + H(+) = deamido-NAD(+) + diphosphate [RHEA:22860]

Sub-pathway: NAD(+) from deamido-NAD(+) (L-Gln route)
Step 1 of 1: NAD(+) synthase (glutamine-hydrolyzing) (EC 6.3.5.1). Genes: nadE (FHR83_007746, A0A7W5FIS0)
  deamido-NAD(+) + L-glutamine + ATP + H2O = L-glutamate + AMP + diphosphate + NAD(+) + H(+) [RHEA:24384]

Sub-pathway: NAD(+) from deamido-NAD(+) (ammonia route)
Step 1 of 1: NAD(+) synthase (EC 6.3.1.5). Genes: nadE (FHR83_003688, A0A7W5AGY9)
  deamido-NAD(+) + NH4(+) + ATP = AMP + diphosphate + NAD(+) + H(+) [RHEA:21188]
